Ascorbate and aldarate metabolism in Sphingomonas sp. MM-1
Subsystem of Path2Models BMID000000142164, a genome-scale metabolic model of Sphingomonas sp. MM-1. It holds 1 reaction and 1 gene.
The model assigns no subsystems; reactions are grouped by the KEGG pathway of their KEGG reaction, so a group may be only a fragment of its pathway. Arrows are two-way because the pipeline did not curate directions.

1. UDP-glucose:NAD+ 6-oxidoreductase (MNXR24865_i), EC 1.1.1.22
   H2O + UDP-D-glucose(2-) + 2 NAD(+) ⇌ 3 H(+) + 2 NADH(2-) + UDP-alpha-D-glucuronate(3-)  (intracellular)
   Genes: G432_10675
   KEGG R00286